Organism: Thorsellia anophelis DSM 18579. Proteins placed by automatic annotation (unreviewed entries).

Sub-pathway: nicotinate D-ribonucleotide from nicotinate
Step 1 of 1: nicotinate phosphoribosyltransferase (EC 6.3.4.21). Genes: pncB (SAMN02583745_02391, A0A1I0EHP9)
  5-phospho-alpha-D-ribose 1-diphosphate + nicotinate + ATP + H2O = nicotinate beta-D-ribonucleotide + ADP + phosphate + diphosphate [RHEA:36163]

Sub-pathway: deamido-NAD(+) from nicotinate D-ribonucleotide
Step 1 of 1: nicotinate-nucleotide adenylyltransferase (EC 2.7.7.18). Genes: nadD (SAMN02583745_01348, A0A1I0BPJ5)
  nicotinate beta-D-ribonucleotide + ATP + H(+) = deamido-NAD(+) + diphosphate [RHEA:22860]

Sub-pathway: NAD(+) from deamido-NAD(+) (L-Gln route)
Step 1 of 1: NAD(+) synthase (glutamine-hydrolyzing) (EC 6.3.5.1). Genes: nadE (SAMN02583745_02142, A0A1I0DVL9)
  deamido-NAD(+) + L-glutamine + ATP + H2O = L-glutamate + AMP + diphosphate + NAD(+) + H(+) [RHEA:24384]

Pathway: NAD(+) biosynthesis (cofactor biosynthesis) in Thorsellia anophelis DSM 18579.
